Gluconeogenesis in Rhodomicrobium vannielii ATCC 17100

Class: Carbohydrate biosynthesis. Proteins placed by automatic annotation (unreviewed entries).

Member: fructose-bisphosphatase (EC 3.1.3.11). Genes: fbp (Rvan_0013, E3I485)
  beta-D-fructose 1,6-bisphosphate + H2O = beta-D-fructose 6-phosphate + phosphate [RHEA:11064]
Member: triose-phosphate isomerase (EC 5.3.1.1). Genes: tpiA (Rvan_0365, E3I7N5)
  D-glyceraldehyde 3-phosphate = dihydroxyacetone phosphate [RHEA:18585]
Member: phosphoenolpyruvate carboxykinase (ATP) (EC 4.1.1.49). Genes: pckA (Rvan_0659, E3HZY5)
  oxaloacetate + ATP = phosphoenolpyruvate + ADP + CO2 [RHEA:18617]
